A KEGG organism pathway
Organism: Chitinibacter bivalviorum (Prokaryotes > Bacteria > Betaproteobacteria > Chitinibacter)
Genes are placed on KEGG's reference pathway by orthology. The organism may not use every step.

Reaction sequence 1
Step 1: Malonyl-[acyl-carrier protein] => Malonyl-[acp] methyl ester. S-Adenosyl-L-methionine + Malonyl-[acyl-carrier protein] <=> S-Adenosyl-L-homocysteine + Malonyl-[acp] methyl ester (R09543, EC 2.1.1.197). Catalysed by malonyl-CoA O-methyltransferase: bioC (HQ393_03565).
Step 2: Malonyl-[acp] methyl ester => 3-Ketoglutaryl-[acp] methyl ester. Malonyl-[acp] methyl ester + Malonyl-[acyl-carrier protein] <=> 3-Ketoglutaryl-[acp] methyl ester + CO2 + Acyl-carrier protein (R10115, EC 2.3.1.179). Catalysed by 3-oxoacyl-[acyl-carrier-protein] synthase II: fabF (HQ393_09750).
Step 3: 3-Ketoglutaryl-[acp] methyl ester => 3-Hydroxyglutaryl-[acp] methyl ester. 3-Ketoglutaryl-[acp] methyl ester + NADPH + H+ <=> 3-Hydroxyglutaryl-[acp] methyl ester + NADP+ (R10116, EC 1.1.1.100). Catalysed by 3-oxoacyl-[acyl-carrier protein] reductase: fabG (HQ393_07525), fabG (HQ393_09760).
Step 4: 3-Hydroxyglutaryl-[acp] methyl ester => Enoylglutaryl-[acp] methyl ester. 3-Hydroxyglutaryl-[acp] methyl ester <=> Enoylglutaryl-[acp] methyl ester + H2O (R10117, EC 4.2.1.59). Catalysed by 3-hydroxyacyl-[acyl-carrier-protein] dehydratase: fabZ (HQ393_06195).
Step 5: Enoylglutaryl-[acp] methyl ester => Glutaryl-[acp] methyl ester. Enoylglutaryl-[acp] methyl ester + NADPH + H+ <=> Glutaryl-[acp] methyl ester + NADP+ (R10118, EC 1.3.1.10). Catalysed by enoyl-[acyl-carrier protein] reductase I: fabI (HQ393_09555), HQ393_16405.
Step 6: Glutaryl-[acp] methyl ester => 3-Ketopimeloyl-[acp] methyl ester. Glutaryl-[acp] methyl ester + Malonyl-[acyl-carrier protein] <=> 3-Ketopimeloyl-[acp] methyl ester + CO2 + Acyl-carrier protein (R10119, EC 2.3.1.179). Catalysed by 3-oxoacyl-[acyl-carrier-protein] synthase II: fabF.
Step 7: 3-Ketopimeloyl-[acp] methyl ester => 3-Hydroxypimeloyl-[acp] methyl ester. 3-Ketopimeloyl-[acp] methyl ester + NADPH + H+ <=> 3-Hydroxypimeloyl-[acp] methyl ester + NADP+ (R10120, EC 1.1.1.100). Catalysed by 3-oxoacyl-[acyl-carrier protein] reductase: fabG.
Step 8: 3-Hydroxypimeloyl-[acp] methyl ester => Enoylpimeloyl-[acp] methyl ester. 3-Hydroxypimeloyl-[acp] methyl ester <=> Enoylpimeloyl-[acp] methyl ester + H2O (R10121, EC 4.2.1.59). Catalysed by 3-hydroxyacyl-[acyl-carrier-protein] dehydratase: fabZ.
Step 9: Enoylpimeloyl-[acp] methyl ester => Pimeloyl-[acyl-carrier protein] methyl ester. Enoylpimeloyl-[acp] methyl ester + NADPH + H+ <=> Pimeloyl-[acyl-carrier protein] methyl ester + NADP+ (R10122, EC 1.3.1.10). Catalysed by enoyl-[acyl-carrier protein] reductase I: fabI, HQ393_16405.
Step 10: Pimeloyl-[acyl-carrier protein] methyl ester => Pimeloyl-[acyl-carrier protein]. Pimeloyl-[acyl-carrier protein] methyl ester + H2O <=> Pimeloyl-[acyl-carrier protein] + Methanol (R09725, EC 3.1.1.85). Catalysed by pimeloyl-[acyl-carrier protein] methyl ester esterase: bioH (HQ393_02190).

Reaction sequence 2
Step 1: Pimeloyl-[acyl-carrier protein] => 8-Amino-7-oxononanoate. Pimeloyl-[acyl-carrier protein] + L-Alanine <=> 8-Amino-7-oxononanoate + Acyl-carrier protein + CO2 (R10124, EC 2.3.1.47). Catalysed by 8-amino-7-oxononanoate synthase: bioF (HQ393_02180).
Step 2: New starting compound: Pimeloyl-CoA => 8-Amino-7-oxononanoate. Pimeloyl-CoA + L-Alanine <=> 8-Amino-7-oxononanoate + CoA + CO2 (R03210, EC 2.3.1.47). Catalysed by 8-amino-7-oxononanoate synthase: bioF.
Step 3: 8-Amino-7-oxononanoate => 7,8-Diaminononanoate. S-Adenosyl-L-methionine + 8-Amino-7-oxononanoate <=> S-Adenosyl-4-methylthio-2-oxobutanoate + 7,8-Diaminononanoate (R03231, EC 2.6.1.62). Catalysed by adenosylmethionine---8-amino-7-oxononanoate aminotransferase: HQ393_05835.
Step 4: 7,8-Diaminononanoate => Dethiobiotin. ATP + 7,8-Diaminononanoate + CO2 <=> ADP + Orthophosphate + Dethiobiotin (R03182, EC 6.3.3.3). Catalysed by dethiobiotin synthetase: bioD (HQ393_03560).
Step 5: Dethiobiotin => Biotin. Dethiobiotin + Sulfur donor + 2 S-Adenosyl-L-methionine + 2 e- + 2 H+ <=> Biotin + 2 L-Methionine + 2 5'-Deoxyadenosine (R01078, EC 2.8.1.6). Catalysed by biotin synthase: bioB (HQ393_06090).

Further reactions
* 8-Amino-7-(carboxyamino)nonanoate => Dethiobiotin. 8-Amino-7-(carboxyamino)nonanoate + ATP <=> Dethiobiotin + ADP + Orthophosphate (R12934, EC 6.3.3.3). Catalysed by dethiobiotin synthetase: bioD.
* Biotin => Biotinyl-5'-AMP. ATP + Biotin <=> Diphosphate + Biotinyl-5'-AMP (R01074, EC 6.3.4.15). Catalysed by BirA family transcriptional regulator, biotin operon repressor / biotin---[acetyl-CoA-carboxylase] ligase: HQ393_00575.
* Biotinyl-5'-AMP => Holo-[carboxylase]. Biotinyl-5'-AMP + Apo-[carboxylase] <=> AMP + Holo-[carboxylase] (R05145, EC 6.3.4.15). Catalysed by BirA family transcriptional regulator, biotin operon repressor / biotin---[acetyl-CoA-carboxylase] ligase: HQ393_00575.

This pathway is Biotin metabolism - Chitinibacter bivalviorum.
KEGG pathway chiz00780
Class: Metabolism > Metabolism of cofactors and vitamins

Modules complete in this genome
* Biotin biosynthesis, pimeloyl-ACP/CoA => biotin (M00123)
* Pimeloyl-ACP biosynthesis, BioC-BioH pathway, malonyl-ACP => pimeloyl-ACP (M00572)
